Mureine biosynthesis in Aeromonas salmonicida sub salmonicida A449

Genome GCF_000196395.1 (Gammaproteobacteria); 11 of 11 orthologous groups present.

- MurA, UDP-N-acetylglucosamine enolpyruvyl transferase (COG0766; EC 2.5.1.7): ASA_RS01625 (WP_005314435.1, 418 aa)
- MurB, UDP-N-acetylmuramate dehydrogenase (COG0812; 1.3.1.98): ASA_RS01460 (WP_005318532.1, 345 aa)
- MurC, UDP-N-acetylmuramate-alanine ligase (COG0773; EC 6.3.2.8): ASA_RS02115 (WP_005314186.1, 484 aa), ASA_RS03965 (WP_005313214.1, 456 aa)
- MurD, UDP-N-acetylmuramoylalanine-D-glutamate ligase (COG0771; EC 6.3.2.9): ASA_RS02100 (WP_005314194.1, 427 aa)
- MurE, UDP-N-acetylmuramyl tripeptide synthase (COG0769; EC 6.3.2.13): ASA_RS02085 (WP_005314200.1, 494 aa)
- MurF, UDP-N-acetylmuramyl pentapeptide synthase (COG0770; EC 6.3.2.10): ASA_RS02090 (WP_005314198.1, 451 aa)
- Rfe, UDP-N-acetylmuramyl pentapeptide phosphotransferase/UDP-N-acetylglucosamine-1-phosphate transferase (COG0472; EC 2.7.8.13): ASA_RS02095 (WP_005314196.1, 360 aa), ASA_RS07305 (WP_005319035.1, 341 aa)
- MurG, UDP-N-acetylglucosamine:LPS N-acetylglucosamine transferase (COG0707; EC 2.4.1.227): ASA_RS02110 (WP_005314188.1, 361 aa)
- MurI, Glutamate racemase (COG0796; EC 5.1.1.3): ASA_RS00530 (WP_005321651.1, 263 aa)
- DdlA, D-alanine-D-alanine ligase (COG1181; EC 6.3.2.4): ASA_RS11295 (WP_005311087.1, 329 aa)
- Alr, Alanine racemase (COG0787; EC 5.1.1.1): ASA_RS08555 (WP_005314845.1, 408 aa), ASA_RS08965 (WP_005315097.1, 367 aa), ASA_RS16335 (WP_005311825.1, 357 aa)
